# Two-component system - Thermococcus gorgonarius
KEGG pathway tgg02020
Organism: Thermococcus gorgonarius (Prokaryotes > Archaea > Methanobacteriota > Thermococcus)
Projected from a reference pathway through KEGG orthologs, so not all of it need apply to this organism.
Class: Environmental Information Processing > Signal transduction

## Genes
* A3K92_05170: apo-citrate lyase phosphoribosyl-dephospho-CoA transferase [K05966; EC 2.4.2.52]
* A3K92_02580: transcriptional regulator [K04751]
* A3K92_07555: glutamine synthetase [K01915; EC 6.3.1.2]
* A3K92_07115: acetyl-CoA acetyltransferase [K00626; EC 2.3.1.9]
